# ABC transporters - Bacillus aerophilus
KEGG pathway baer02010
Organism: Bacillus aerophilus (Prokaryotes > Bacteria > Bacilli > Bacillus)
The steps and any description are KEGG's general ones. This genome's genes are matched to them by orthology.
Class: Environmental Information Processing > Membrane transport

The ATP-binding cassette (ABC) transporters form one of the largest known protein families, and are widespread in bacteria, archaea, and eukaryotes. They couple ATP hydrolysis to active transport of a wide variety of substrates such as ions, sugars, lipids, sterols, peptides, proteins, and drugs. The structure of a prokaryotic ABC transporter usually consists of three components; typically two integral membrane proteins each having six transmembrane segments, two peripheral proteins that bind and hydrolyze ATP, and a periplasmic (or lipoprotein) substrate-binding protein. Many of the genes for the three components form operons as in fact observed in many bacterial and archaeal genomes. On the other hand, in a typical eukaryotic ABC transporter, the membrane spanning protein and the ATP-binding protein are fused, forming a multi-domain protein with the membrane-spanning domain (MSD) and the nucleotide-binding domain (NBD).

Interactions and regulation (reference wiring, genes placed by orthology):
  Key: -> activation, -| inhibition, => induced expression, =| repressed expression, --- binding, -+- dissociation, ..> indirect effect, -/- lost interaction, ... state change.
  Sulfate/Thiosulfate is linked to the complex of BAE_13755 [cysA] + cysW + cysT (relation type not given)
  Orthophosphate is linked to the complex of BAE_19035 [pstB]/BAE_19040 [pstB] + pstA + pstC + BAE_19055 [pstS] (relation type not given)
  L-Glutamine is linked to the complex of BAE_06290 [glnQ] + BAE_06295 [glnP] + BAE_06300 [glnH] (relation type not given)
  Teichoic acid is linked to the complex of BAE_05055 [tagH] + BAE_05060 [tagG] (relation type not given)
  Alkanesulfonate is linked to the complex of BAE_12060 [ssuB] + BAE_12070 [ssuC] + BAE_12065 [ssuA] (relation type not given)
  L-Aspartate/L-Glutamate/L-Glutamine is linked to the complex of BAE_00415 [peb1A] + BAE_00420 [peb1B]/BAE_00425 [peb1B] + BAE_00410 [peb1C] (relation type not given)
  Sodium cation is linked to the complex of BAE_09155 [natA] + BAE_09160 [natB] (relation type not given)
  Molybdate is linked to the complex of modB + modA (relation type not given)
  L-Cystine is linked to the complex of BAE_09600 [tcyC] + BAE_09450 [tcyB]/BAE_09605 [tcyB] + BAE_09455 [tcyA]/BAE_09610 [tcyA] (relation type not given)
  L-Cystine is linked to the complex of BAE_00210 [tcyN] + BAE_00225 [tcyM] + BAE_00220 [tcyL] + BAE_00215 [tcyK] (relation type not given)
  Bacitracin is linked to the complex of BAE_01450 [bceA] + BAE_01455 [bceB] (relation type not given)
  L-Arginine/L-Lysine/L-Histidine is linked to the complex of BAE_18600 [artP] + BAE_18595 [artQ] + BAE_18590 [artR] (relation type not given)
  S-Methyl-L-cysteine is linked to the complex of BAE_09680 [yxeO] + BAE_09675 [yxeN] + BAE_09670 [yxeM] (relation type not given)
  Maltose/Maltodextrin is linked to BAE_12465 [msmX] (relation type not given)
  Betaine/Choline/L-Proline is linked to the complex of BAE_09245 [proV] + BAE_09250 [proW] + BAE_09255 [proX] (relation type not given)
  Betaine/Choline/L-Proline is linked to the complex of BAE_03770 [opuA]/BAE_07430 [opuA] + BAE_03755 [opuBD]/BAE_03765 [opuBD] + BAE_03760 [opuC]/BAE_07425 [opuC] (relation type not given)
  Galactose oligosaccharide/Cyclomaltodextrin/Maltodextrin is linked to the complex of BAE_12465 [msmX] + BAE_06890 [ganQ] + BAE_06885 [ganP] + BAE_06880 [cycB] (relation type not given)
  Melibiose/Raffinose/Isomaltotriose is linked to the complex of BAE_12465 [msmX] + BAE_16630 [msmG] + BAE_16635 [msmF] + BAE_16640 [msmE] (relation type not given)
  Mannitol/D-Sorbitol is linked to BAE_12465 [msmX] (relation type not given)
  D-Methionine is linked to the complex of BAE_03255 [metN] + BAE_03250 [metI] + BAE_03245 [metQ] (relation type not given)
  Sucrose/Maltose/alpha,alpha-Trehalose is linked to BAE_12465 [msmX] (relation type not given)
  Oligopeptide is linked to the complex of BAE_11845 [oppF]/BAE_13300 [oppF] + BAE_13295 [oppD] + BAE_13290 [oppC] + BAE_13285 [oppB] + BAE_13280 [oppA] (relation type not given)
  Dipeptide is linked to the complex of BAE_13860 [dppD] + BAE_13855 [dppC] + BAE_13850 [dppB1] + BAE_13865 [dppE] (relation type not given)
  Nickel(2+) is linked to the complex of BAE_03885 [nikE]/BAE_04010 [nikE] + nikD/BAE_04015 [nikD] + nikC/BAE_04020 [nikC] + nikB/BAE_04025 [nikB] + nikA (relation type not given)
  Cellobiose is linked to BAE_12465 [msmX] (relation type not given)
  alpha-1,5-L-Arabinobiose/alpha-1,5-L-Arabinotriose/alpha-1,5-L-Arabinotetraose is linked to BAE_12465 [msmX] (relation type not given)
  Chitobiose is linked to BAE_12465 [msmX] (relation type not given)
  Manganese is linked to the complex of BAE_03620 [mntA] + BAE_03625 [mntB] + BAE_03630 [mntC] (relation type not given)
  D-Glucose/D-Mannose is linked to the complex of BAE_12465 [msmX] + BAE_05105 [gtsC] + BAE_05110 [gtsB] + BAE_05115 [gtsA] (relation type not given)
  Adenosine/Inosine/Uridine is linked to the complex of BAE_02740 [bmpA]/BAE_13060 [bmpA] + BAE_02755 [nupC] + BAE_02745 [nupA] + BAE_02750 [nupB] (relation type not given)
  Zinc cation is linked to the complex of BAE_19125 [znuC] + BAE_19120 [znuB] + BAE_02070 [znuA] (relation type not given)
  AI-2/D-Ribose/D-Xylose is linked to the complex of BAE_05255 [rbsA] + rbsC + BAE_05265 [rbsB] (relation type not given)
  Biotin is linked to BAE_00380 [bioY]/BAE_02940 [bioY] (relation type not given)
  Biotin is linked to the complex of BAE_06670 [ecfT]/BAE_07200 [ecfT]/BAE_08430 [ecfT] + BAE_08420 [ecfA1] + BAE_00380 [bioY]/BAE_02940 [bioY] + BAE_08425 [ecfA2] (relation type not given)

Genes:
  BAE_13740: sulfate ABC transporter substrate-binding protein [K23163]
  cysT (BAE_13745): sulfate ABC transporter permease subunit CysT [K02046]
  cysW (BAE_13750): sulfate ABC transporter permease subunit CysW [K02047]
  BAE_13755: sulfate ABC transporter ATP-binding protein [K02045; EC 7.3.2.3]
  BAE_12065: aliphatic sulfonate ABC transporter substrate-binding protein [K15553]
  BAE_12070: ABC transporter permease [K15554]
  BAE_12060: ABC transporter ATP-binding protein [K15555; EC 7.6.2.14]
  modA (BAE_03570): molybdate ABC transporter substrate-binding protein [K02020]
  modB (BAE_03575): molybdate ABC transporter permease subunit [K02018]
  BAE_09255: glycine/betaine ABC transporter [K02002]
  BAE_09250: glycine/betaine ABC transporter [K02001]
  BAE_09245: glycine betaine/L-proline ABC transporter ATP-binding protein [K02000; EC 7.6.2.9]
  BAE_03760: osmoprotectant ABC transporter substrate-binding protein [K05845]
  BAE_07425: glycine/betaine ABC transporter permease [K05845]
  BAE_03755: ABC transporter permease [K05846]
  BAE_03765: ABC transporter permease [K05846]
  BAE_03770: osmoprotectant [K05847; EC 7.6.2.9]
  BAE_07430: ABC transporter ATP-binding protein [K05847; EC 7.6.2.9]
  BAE_12465: ABC transporter ATP-binding protein [K10112; EC 7.5.2.-]
  BAE_06880: cyclodextrin-binding protein [K15770]
  BAE_06885: sugar ABC transporter permease [K15771]
  BAE_06890: sugar ABC transporter permease [K15772]
  BAE_16640: carbohydrate ABC transporter substrate-binding protein [K10117]
  BAE_16635: sugar ABC transporter permease [K10118]
  BAE_16630: carbohydrate ABC transporter permease [K10119]
  BAE_02740: BMP family ABC transporter substrate-binding protein [K07335]
  BAE_13060: BMP family ABC transporter substrate-binding protein [K07335]
  BAE_02750: ABC transporter permease [K23535]
  BAE_02755: ABC transporter permease [K23536]
  BAE_02745: ABC transporter ATP-binding protein [K23537]
  BAE_05115: carbohydrate ABC transporter substrate-binding protein [K17315]
  BAE_05110: sugar ABC transporter permease [K17316]
  BAE_05105: carbohydrate ABC transporter permease [K17317]
  BAE_05265: ribose ABC transporter substrate-binding protein RbsB [K10439]
  rbsC (BAE_05260): ribose ABC transporter permease [K10440]
  BAE_05255: sugar ABC transporter ATP-binding protein [K10441; EC 7.5.2.7]
  BAE_05250: D-ribose pyranase [K06726; EC 5.4.99.62]
  BAE_19055: phosphate-binding protein [K02040]
  pstC (BAE_19050): phosphate ABC transporter permease subunit PstC [K02037]
  pstA (BAE_19045): phosphate ABC transporter, permease protein PstA [K02038]
  BAE_19035: phosphate ABC transporter ATP-binding protein [K02036; EC 7.3.2.1]
  BAE_19040: phosphate ABC transporter ATP-binding protein [K02036; EC 7.3.2.1]
  BAE_06300: glutamine ABC transporter substrate-binding protein [K10036]
  BAE_06295: amino acid ABC transporter permease [K10037]
  BAE_06290: amino acid ABC transporter ATP-binding protein [K10038; EC 7.4.2.1]
  BAE_00415: amino acid ABC transporter substrate-binding protein [K10039]
  BAE_00420: amino acid ABC transporter permease [K10040]
  BAE_00425: amino acid ABC transporter permease [K10040]
  BAE_00410: amino acid ABC transporter ATP-binding protein [K10041; EC 7.4.2.1]
  BAE_09455: amino acid ABC transporter substrate-binding protein [K02424]
  BAE_09610: L-cystine-binding protein TcyA [K02424]
  BAE_09450: amino acid ABC transporter permease [K10009]
  BAE_09605: amino acid ABC transporter permease [K10009]
  BAE_09600: amino acid ABC transporter ATP-binding protein [K10010; EC 7.4.2.1]
  BAE_00215: amino acid ABC transporter substrate-binding protein [K16957]
  BAE_00220: amino acid ABC transporter permease [K16958]
  BAE_00225: amino acid ABC transporter permease [K16959]
  BAE_00210: amino acid ABC transporter ATP-binding protein [K16960; EC 7.4.2.1]
  BAE_09670: amino acid ABC transporter substrate-binding protein [K16961]
  BAE_09675: amino acid ABC transporter permease [K16962]
  BAE_09680: amino acid ABC transporter ATP-binding protein [K16963]
  BAE_18600: ABC transporter substrate-binding protein [K23059]
  BAE_18595: amino acid ABC transporter permease [K17077]
  BAE_18590: amino acid ABC transporter ATP-binding protein [K23060; EC 7.4.2.1]
  BAE_03245: methionine ABC transporter substrate-binding protein [K02073]
  BAE_03250: ABC transporter permease [K02072]
  BAE_03255: methionine ABC transporter ATP-binding protein [K02071]
  BAE_13280: peptide ABC transporter substrate-binding protein [K15580]
  BAE_13285: ABC transporter permease [K15581]
  BAE_13290: ABC transporter permease [K15582]
  BAE_13295: ABC transporter ATP-binding protein [K15583]
  BAE_11845: ABC transporter ATP-binding protein [K10823]
  BAE_13300: ABC transporter ATP-binding protein [K10823]
  BAE_13865: peptide ABC transporter substrate-binding protein [K16199]
  BAE_13850: ABC transporter permease [K16200]
  BAE_13855: ABC transporter permease [K16201]
  BAE_13860: ABC transporter ATP-binding protein [K16202]
  nikA (BAE_03905): nickel ABC transporter, nickel/metallophore periplasmic binding protein [K15584]
  nikA (BAE_04030): nickel ABC transporter, nickel/metallophore periplasmic binding protein [K15584]
  nikB (BAE_03900): nickel ABC transporter permease subunit NikB [K15585]
  BAE_04025: nickel ABC transporter permease subunit NikB [K15585]
  nikC (BAE_03895): nickel ABC transporter permease subunit NikC [K15586]
  BAE_04020: nickel ABC transporter permease subunit NikC [K15586]
  nikD (BAE_03890): nickel import ATP-binding protein NikD [K15587; EC 7.2.2.11]
  BAE_04015: ABC transporter ATP-binding protein [K15587; EC 7.2.2.11]
  BAE_03885: nickel import ATP-binding protein NikE [K10824; EC 7.2.2.11]
  BAE_04010: ABC transporter ATP-binding protein [K10824; EC 7.2.2.11]
  BAE_03630: metal ABC transporter substrate-binding protein [K19975]
  BAE_03625: manganese ABC transporter permease [K19976]
  BAE_03620: metal ABC transporter ATP-binding protein [K19973; EC 7.2.2.5]
  BAE_02070: adhesin [K09815]
  BAE_19120: metal ABC transporter permease [K09816]
  BAE_19125: ABC transporter ATP-binding protein [K09817; EC 7.2.2.20]
  BAE_00380: biotin transporter BioY [K03523]
  BAE_02940: biotin transporter BioY [K03523]
  BAE_06670: energy-coupling factor transporter transmembrane protein EcfT [K16785]
  BAE_07200: energy-coupling factor transporter transmembrane protein EcfT [K16785]
  BAE_08430: energy-coupling factor transporter transmembrane protein EcfT [K16785]
  BAE_08420: energy-coupling factor ABC transporter ATP-binding protein [K16786; EC 7.-.-.-]
  BAE_08425: energy-coupling factor transporter ATPase [K16787; EC 7.-.-.-]
  BAE_05060: ABC transporter permease [K09692]
  BAE_05055: teichoic acids export ABC transporter ATP-binding subunit TagH [K09693; EC 7.5.2.4]
  BAE_09160: ABC transporter permease [K09696]
  BAE_09155: ABC transporter ATP-binding protein [K09697; EC 7.2.2.4]
  BAE_01455: ABC transporter permease [K11632]
  BAE_01450: bacitracin ABC transporter ATP-binding protein [K11631]
  BAE_04805: ABC transporter permease [K09811]
  ftsE (BAE_04810): cell division ATP-binding protein FtsE [K09812]
  BAE_01885: macrolide ABC transporter permease [K16918]
  BAE_01895: ABC transporter ATP-binding protein [K16919]
  BAE_01900: ABC transporter ATP-binding protein [K16921]
  BAE_01890: ABC transporter ATP-binding protein [K16920]
  BAE_12435: multidrug ABC transporter permease/ATP-binding protein [K18889]
  BAE_12440: ABC transporter ATP-binding protein [K18890]
  BAE_16975: multidrug ABC transporter ATP-binding protein [K18887]
  BAE_16980: ABC transporter [K18888]
  cydC (BAE_06410): thiol reductant ABC exporter subunit CydC [K16012]
  cydD (BAE_06415): thiol reductant ABC exporter subunit CydD [K16013]
  BAE_04005: ABC transporter [K18231]
